Organism: Oryza sativa ssp. japonica
Source: MapMan bin assignment (PLAZA 5.0)

Histone methylase (1):
- LOC4328251 (protein arginine N-methyltransferase 5-like)

Calcium sensor (1):
- LOC4330608 (calcium sensing receptor, chloroplastic)

MapMan bin: External stimuli response > drought > stomatal closure signalling
Identifier: 26.5.1
Parent bin: External stimuli response > drought
Child terms with annotated genes: External stimuli response > drought > stomatal closure signalling > histone methylase (CAU1/PRMT5) (1); External stimuli response > drought > stomatal closure signalling > calcium sensor (CAS) (1)
